# Naphthalene degradation - Clostridium pasteurianum DSM 525 = ATCC 6013
KEGG pathway cpae00626
Organism: Clostridium pasteurianum DSM 525 = ATCC 6013 (Prokaryotes > Bacteria > Clostridia > Clostridium)
Derived from the reference map by orthology, which does not show that the pathway is active here.
Class: Metabolism > Xenobiotics biodegradation and metabolism

[Reactions]
* 1-Hydroxymethylnaphthalene => 1-Naphthaldehyde. 1-Hydroxymethylnaphthalene + NAD+ <=> 1-Naphthaldehyde + NADH + H+ (R06917, EC 1.1.1.1). Catalysed by acetaldehyde dehydrogenase / alcohol dehydrogenase: adhE1 (CPAST_c05730), adhE2 (CPAST_c15160), adhE3 (CPAST_c15660), adhE4 (CPAST_c28930).
* (2-Naphthyl)methanol => 2-Naphthaldehyde. (2-Naphthyl)methanol + NAD+ <=> 2-Naphthaldehyde + NADH + H+ (R06927, EC 1.1.1.1). Catalysed by acetaldehyde dehydrogenase / alcohol dehydrogenase: adhE1, adhE2, adhE3, adhE4.
